Nucleotide sugar metabolism in Enterococcus durans IPLA 655
Subsystem of AGORA2 Enterococcus durans IPLA 655, a genome-scale metabolic model of Enterococcus durans IPLA 655, version 2.01. It holds 4 reactions and 10 genes.

- CDP-3,6-dideoxy-D-glucose <=> CDP-3,6-dideoxy-D-mannose in the cytosol. CDP-3,6-dideoxy-D-glucose 2-epimerase, encoded by WP_005877920.1 or H318_RS22605.
- dTTP + D-Glucose 1-phosphate + H+ => dTDP-glucose(2-) + Diphosphate in the cytosol. Glucose-1-Phosphate Thymidylyltransferase (EC 2.7.7.24), encoded by H318_RS29675 or rfbA. MetaNetX MNXR69063.
- dTDP-glucose(2-) => dTDP-4-dehydro-6-deoxy-alpha-D-glucose(2-) + H2O in the cytosol. DTDPglucose 4, 6-Dehydratase (EC 4.2.1.46), encoded by WP_025479981.1 or H318_RS29600 or H318_RS29665 or WP_005880978.1. MetaNetX MNXR5009.
- ATP + alpha-D-Ribose 5-phosphate <=> ADP + H+ + D-Ribose 1,5-bisphosphate in the cytosol. ATP:D-ribose-5-phosphate 1-phosphotransferase, encoded by WP_005879257.1 or H318_RS25985.

Genes: WP_005877920.1, H318_RS22605, H318_RS29675, rfbA, WP_005879257.1, H318_RS25985, WP_025479981.1, H318_RS29600, H318_RS29665, WP_005880978.1